Oxidative phosphorylation in Tetrapisispora phaffii CBS 4417

Class: Energy metabolism. Proteins placed by automatic annotation (unreviewed entries).

Other members. Genes: TPHA0B02190 (TPHA_0B02190, G8BPG0), TPHA0B02200 (TPHA_0B02200, G8BPG1), TPHA0E02230 (TPHA_0E02230, G8BTT7), TPHA0H00340 (TPHA_0H00340, G8BWU0)
